# Ribosome - Thermomonas carbonis
KEGG pathway tcn03010
Organism: Thermomonas carbonis (Prokaryotes > Bacteria > other Gammaproteobacteria > Thermomonas)
Genes are placed on KEGG's reference pathway by orthology. The organism may not use every step.
Class: Genetic Information Processing > Translation

[Genes]
  rpsA (H9L16_13520): 30S ribosomal protein S1 [K02945]
  rpsB (H9L16_00180): 30S ribosomal protein S2 [K02967]
  rpsC (H9L16_09190): 30S ribosomal protein S3 [K02982]
  rpsD (H9L16_09275): 30S ribosomal protein S4 [K02986]
  rpsE (H9L16_09245): 30S ribosomal protein S5 [K02988]
  rpsF (H9L16_12800): 30S ribosomal protein S6 [K02990]
  rpsG (H9L16_09140): 30S ribosomal protein S7 [K02992]
  rpsH (H9L16_09230): 30S ribosomal protein S8 [K02994]
  rpsI (H9L16_07475): 30S ribosomal protein S9 [K02996]
  rpsJ (H9L16_09155): 30S ribosomal protein S10 [K02946]
  rpsK (H9L16_09270): 30S ribosomal protein S11 [K02948]
  rpsL (H9L16_09135): 30S ribosomal protein S12 [K02950]
  rpsM (H9L16_09265): 30S ribosomal protein S13 [K02952]
  rpsN (H9L16_09225): 30S ribosomal protein S14 [K02954]
  rpsO (H9L16_13745): 30S ribosomal protein S15 [K02956]
  rpsP (H9L16_15565): 30S ribosomal protein S16 [K02959]
  rpsQ (H9L16_09205): 30S ribosomal protein S17 [K02961]
  rpsR (H9L16_12805): 30S ribosomal protein S18 [K02963]
  rpsS (H9L16_09180): 30S ribosomal protein S19 [K02965]
  rpsT (H9L16_15650): 30S ribosomal protein S20 [K02968]
  rpsU (H9L16_03785): 30S ribosomal protein S21 [K02970]
  rplA (H9L16_09110): 50S ribosomal protein L1 [K02863]
  rplB (H9L16_09175): 50S ribosomal protein L2 [K02886]
  rplC (H9L16_09160): 50S ribosomal protein L3 [K02906]
  rplD (H9L16_09165): 50S ribosomal protein L4 [K02926]
  rplE (H9L16_09220): 50S ribosomal protein L5 [K02931]
  rplF (H9L16_09235): 50S ribosomal protein L6 [K02933]
  rplL (H9L16_09120): 50S ribosomal protein L7/L12 [K02935]
  rplI (H9L16_12810): 50S ribosomal protein L9 [K02939]
  rplJ (H9L16_09115): 50S ribosomal protein L10 [K02864]
  rplK (H9L16_09105): 50S ribosomal protein L11 [K02867]
  rplM (H9L16_07470): 50S ribosomal protein L13 [K02871]
  rplN (H9L16_09210): 50S ribosomal protein L14 [K02874]
  rplO (H9L16_09255): 50S ribosomal protein L15 [K02876]
  rplP (H9L16_09195): 50S ribosomal protein L16 [K02878]
  rplQ (H9L16_09285): 50S ribosomal protein L17 [K02879]
  rplR (H9L16_09240): 50S ribosomal protein L18 [K02881]
  rplS (H9L16_15550): 50S ribosomal protein L19 [K02884]
  rplT (H9L16_00480): 50S ribosomal protein L20 [K02887]
  rplU (H9L16_15665): 50S ribosomal protein L21 [K02888]
  rplV (H9L16_09185): 50S ribosomal protein L22 [K02890]
  rplW (H9L16_09170): 50S ribosomal protein L23 [K02892]
  rplX (H9L16_09215): 50S ribosomal protein L24 [K02895]
  H9L16_09055: 50S ribosomal protein L25/general stress protein Ctc [K02897]
  rpmA (H9L16_15660): 50S ribosomal protein L27 [K02899]
  rpmB (H9L16_04565): 50S ribosomal protein L28 [K02902]
  rpmC (H9L16_09200): 50S ribosomal protein L29 [K02904]
  rpmD (H9L16_09250): 50S ribosomal protein L30 [K02907]
  H9L16_02230: type B 50S ribosomal protein L31 [K02909]
  rpmF (H9L16_10690): 50S ribosomal protein L32 [K02911]
  rpmG (H9L16_04570): 50S ribosomal protein L33 [K02913]
  rpmH (H9L16_05220): 50S ribosomal protein L34 [K02914]
  rpmI (H9L16_00485): 50S ribosomal protein L35 [K02916]
  rpmJ (H9L16_13530): 50S ribosomal protein L36 [K02919]
  H9L16_02420: 16S ribosomal RNA [K01977]
  H9L16_03940: 16S ribosomal RNA [K01977]
  H9L16_02405: 23S ribosomal RNA [K01980]
  H9L16_03925: 23S ribosomal RNA [K01980]
  rrf (H9L16_02400): 5S ribosomal RNA [K01985]
  rrf (H9L16_03920): 5S ribosomal RNA [K01985]
